Glutamate metabolism in Simplicispira psychrophila DSM 11588
Subsystem of EMBL GEMs Simplicispira psychrophila DSM 11588, a genome-scale metabolic model of Simplicispira psychrophila DSM 11588. It holds 7 reactions and 7 genes.
The model file names no subsystems; reactions are grouped by the subsystem or pathway that their identifiers have in BiGG, VMH, KEGG or MetaCyc, so a group may be only a fragment of its pathway.

reaction | equation | compartment | EC | gene rule | PMID
GLUNpp: Glutaminase | L-Glutamine + H2O -> L-Glutamate + Ammonium | periplasm | 6.3.5.5 | WP_027995036.1 | -
GLNS: Glutamine synthetase | ATP + L-Glutamate + Ammonium -> ADP + L-Glutamine + H+ + Phosphate | cytosol | 6.3.1.2 | WP_027996054.1 | -
GLUN: Glutaminase | L-Glutamine + H2O -> L-Glutamate + Ammonium | cytosol | 6.3.5.5 | WP_027995036.1 | -
GLUDC: Glutamate Decarboxylase | L-Glutamate + H+ -> 4-Aminobutanoate + CO2 | cytosol | 4.1.1.15 | WP_084153847.1 | -
GLUDxi: Glutamate dehydrogenase  NAD | L-Glutamate + H2O + NAD+ -> 2-Oxoglutarate + H+ + NADH + Ammonium | cytosol | 1.4.1.4 | WP_027994815.1 or WP_027996636.1 | -
GLUDy: Glutamate dehydrogenase (NADP) | L-Glutamate + H2O + NADP+ <-> 2-Oxoglutarate + H+ + NADPH + Ammonium | cytosol | 1.4.1.4 | WP_027994815.1 or WP_027996636.1 | -
GLUSy: Glutamate synthase (NADPH) | 2-Oxoglutarate + L-Glutamine + H+ + NADPH -> 2 L-Glutamate + NADP+ | cytosol | 1.4.1.13 | WP_027994346.1 and WP_027994347.1 | -

Genes: WP_027996054.1, WP_084153847.1, WP_027994815.1, WP_027996636.1, WP_027995036.1, WP_027994346.1, WP_027994347.1